Glycosaminoglycan biosynthesis - heparan sulfate / heparin in Medicago truncatula
Subsystem of Path2Models BMID000000140520, a genome-scale metabolic model of Medicago truncatula. It holds 1 reaction and 1 gene.
The model assigns no subsystems; reactions are grouped by the KEGG pathway of their KEGG reaction, so a group may be only a fragment of its pathway. Arrows are two-way because the pipeline did not curate directions.

- H(+) + UDP + D-Xylosylprotein ⇌ UDP-alpha-D-xylose + Protein serine in the intracellular. MNXR59967_i (EC 2.4.2.26), encoded by MTR_4g022240.